Pathway: Glyoxylate and dicarboxylate metabolism - Aeropyrum pernix
KEGG pathway ape00630
Organism: Aeropyrum pernix (Prokaryotes > Archaea > Thermoproteota > Aeropyrum)
Projected from a reference pathway through KEGG orthologs, so not all of it need apply to this organism.
Class: Metabolism > Carbohydrate metabolism

## Glyoxylate cycle (module M00012, partly present)
1) Acetyl-CoA + Oxaloacetate <=> Citrate. Citrate + CoA <=> Acetyl-CoA + H2O + Oxaloacetate (R00351, EC 2.3.3.1, 2.3.3.5). Catalysed by citrate synthase: gltA (APE_1713).
2) Citrate <=> cis-Aconitate. Citrate <=> cis-Aconitate + H2O (R01325, EC 4.2.1.3). Catalysed by aconitate hydratase: citB (APE_1618.1).
3) cis-Aconitate <=> Isocitrate. Isocitrate <=> cis-Aconitate + H2O (R01900, EC 4.2.1.3). Catalysed by aconitate hydratase: citB.
4) Isocitrate => Glyoxylate. Reaction R00479. No gene is listed for this step.
5) Acetyl-CoA + Glyoxylate => (S)-Malate. Reaction R00472 or R00473 then R10612. No gene is listed for this step.
6) (S)-Malate <=> Oxaloacetate. (S)-Malate + NAD+ <=> Oxaloacetate + NADH + H+ (R00342, EC 1.1.1.37). Catalysed by malate dehydrogenase: mdh (APE_0672.1).

## Further reactions
* Acetyl-CoA => Acetoacetyl-CoA. 2 Acetyl-CoA <=> CoA + Acetoacetyl-CoA (R00238, EC 2.3.1.9). Catalysed by acetyl-CoA C-acetyltransferase: APE_0929.1, APE_2108, APE_2382.1, APE_2384.
* (R)-Methylmalonyl-CoA <=> Succinyl-CoA (R00833, EC 5.4.99.2). Catalysed by methylmalonyl-CoA mutase, N-terminal domain: APE_1687; methylmalonyl-CoA mutase, C-terminal domain: APE_1686.1.
* 2-Phosphoglycolate => Glycolate. 2-Phosphoglycolate + H2O <=> Glycolate + Orthophosphate (R01334, EC 3.1.3.18). Catalysed by phosphoglycolate phosphatase: APE_0766.
* Glycolate + Oxygen <=> Glyoxylate + Hydrogen peroxide (R00475, EC 1.1.3.15). Catalysed by glycolate dehydrogenase FAD-linked subunit: loxD (APE_0487).
* Glycine => L-Serine. 5,10-Methylenetetrahydrofolate + Glycine + H2O <=> Tetrahydrofolate + L-Serine (R00945, EC 2.1.2.1). Catalysed by glycine hydroxymethyltransferase: glyA (APE_1962.1).
* Hydroxypyruvate => D-Glycerate. D-Glycerate + NAD+ <=> Hydroxypyruvate + NADH + H+ (R01388, EC 1.1.1.26). Catalysed by glyoxylate reductase: gyaR (APE_1831.1).
* Glycine => Ammonia. Glycine + Tetrahydrofolate + NAD+ <=> 5,10-Methylenetetrahydrofolate + Ammonia + CO2 + NADH + H+ (R01221, EC 1.4.1.27). Catalysed by glycine cleavage system P protein (glycine dehydrogenase) subunit 1: gcvPA (APE_2124.1); glycine cleavage system P protein (glycine dehydrogenase) subunit 2: gcvPB (APE_2121.1); dihydrolipoyl dehydrogenase: pdhD (APE_1669.1); glycine cleavage system T protein (aminomethyltransferase): gcvT (APE_1695.1); glycine cleavage system H protein: gcvH (APE_0951.1).
* Glycolate => Glyoxylate. Glycolate + Acceptor <=> Glyoxylate + Reduced acceptor (R00476, EC 1.1.99.14). Catalysed by glycolate dehydrogenase FAD-linked subunit: loxD.
* Glycolate <=> Glyoxylate. Glycolate + NAD+ <=> Glyoxylate + NADH + H+ (R00717, EC 1.1.1.26). Catalysed by glyoxylate reductase: gyaR.
* L-Glutamate => L-Glutamine. ATP + L-Glutamate + Ammonia <=> ADP + Orthophosphate + L-Glutamine (R00253, EC 6.3.1.2). Catalysed by glutamine synthetase: glnA (APE_2142.1).
* D-Glycerate => 2-Phospho-D-glycerate. D-Glycerate + ATP <=> 2-Phospho-D-glycerate + ADP (R08572, EC 2.7.1.165). Catalysed by glycerate 2-kinase: APE_0996.1.
* Acetate => Acetyl-CoA. ATP + Acetate + CoA <=> AMP + Diphosphate + Acetyl-CoA (R00235, EC 6.2.1.1). Catalysed by acetyl-CoA synthetase: acsA (APE_1346.1), acsA (APE_2604), acsA (APE_2604a.1).
* N-Formylderivatives => Formate. Formamide + H2O <=> Formate + Ammonia (R00524, EC 3.5.1.49). Catalysed by formamidase: APE_0528.

## Compounds on the reference map, across all species
Oxygen; CO2; Ammonia; Pyruvate; Acetyl-CoA; L-Glutamate; 2-Oxoglutarate; Hydrogen peroxide; Acetate; Oxaloacetate; Glycine; Succinate; Glyoxylate; Formate; L-Glutamine; L-Serine; Succinyl-CoA; Propanoyl-CoA; Glycerone phosphate; Butanoyl-CoA; (S)-Malate; Citrate; Glycolate; Hydroxypyruvate; 3-Phospho-D-glycerate; Oxalate; D-Glycerate; Glycolaldehyde; Isocitrate; Oxalyl-CoA; Acetoacetyl-CoA; cis-Aconitate; meso-Tartaric acid; 2-Phospho-D-glycerate; (S)-Methylmalonyl-CoA; Formyl-CoA; Crotonoyl-CoA; Pentanoyl-CoA; (R,R)-Tartaric acid; Dihydroxyfumarate; 2-Phosphoglycolate; 4-Hydroxy-2-oxoglutarate; 2-Hydroxy-3-oxopropanoate; D-Ribulose 1,5-bisphosphate; (R)-Methylmalonyl-CoA; Ethylene glycol; Mesaconate; 3-Ethylmalate; 3-Oxalomalate; 3-Propylmalate; Formyl phosphate; 2-Hydroxy-3-oxoadipate; 2-Hydroxy-3-oxosuccinate; trans-2,3-Epoxysuccinate; (R)-3-Hydroxybutanoyl-CoA; L-threo-3-Methylaspartate; L-Malyl-CoA; L-erythro-3-Methylmalyl-CoA; 2-Methylfumaryl-CoA; N-Formylderivatives; (2S)-Ethylmalonyl-CoA; (2S)-Methylsuccinyl-CoA; (2R)-Ethylmalonyl-CoA; D-Ribulose 1-phosphate

## Modules complete in this genome
* Glycine cleavage system (M00621)

## Related pathways
* Glycolysis / Gluconeogenesis; Citrate cycle (TCA cycle); Pentose phosphate pathway; Fatty acid degradation; Purine metabolism; Alanine, aspartate and glutamate metabolism; Glycine, serine and threonine metabolism; Pyruvate metabolism; Vitamin B6 metabolism; Nitrogen metabolism
